KDO(2)-lipid A biosynthesis in Campylobacter mucosalis CCUG 21559

Class: Glycolipid biosynthesis. Proteins placed by automatic annotation (unreviewed entries).

Other members. Genes: acpP (CMUC_0602, A0A6G5QFI3)
